Pathway: Lipoic acid metabolism - Agrilutibacter solisilvae
KEGG pathway lsf00785
Organism: Agrilutibacter solisilvae (Prokaryotes > Bacteria > other Gammaproteobacteria > Agrilutibacter)
Genes are placed on KEGG's reference pathway by orthology. The organism may not use every step.
Only part of this genome's gene assignments is listed here.
Class: Metabolism > Metabolism of cofactors and vitamins

Lipoic acid biosynthesis, plants and bacteria, octanoyl-ACP => dihydrolipoyl-E2/H (module M00881, complete in this genome):
1. Octanoyl-[acp] => [Lipoyl-carrier protein E2]-N6-octanoyl-L-lysine. Octanoyl-[acp] + Lipoyl-carrier protein E2 <=> [Lipoyl-carrier protein E2]-N6-octanoyl-L-lysine + Acyl-carrier protein (R12427, EC 2.3.1.181). Catalysed by lipoyl(octanoyl) transferase: lipB (I8J32_002055).
2. [Lipoyl-carrier protein E2]-N6-octanoyl-L-lysine => Enzyme N6-(dihydrolipoyl)lysine. [Lipoyl-carrier protein E2]-N6-octanoyl-L-lysine + [Fe-S] cluster scaffold protein carrying a [4Fe-4S]2+ cluster + 2 S-Adenosyl-L-methionine + 2 Reduced [2Fe-2S] ferredoxin + 8 H+ <=> Enzyme N6-(dihydrolipoyl)lysine + [Fe-S] cluster scaffold protein + 2 Hydrogen sulfide + 4 Fe2+ + 2 L-Methionine + 2 5'-Deoxyadenosine + 2 Oxidized [2Fe-2S] ferredoxin (R12423, EC 2.8.1.8). Catalysed by lipoyl synthase: lipA (I8J32_002050).
3. From the substrate of step 1: Octanoyl-[acp] => [Glycine cleavage system H]-N6-octanoyl-L-lysine. Octanoyl-[acp] + Glycine cleavage system H <=> [Glycine cleavage system H]-N6-octanoyl-L-lysine + Acyl-carrier protein (R12428, EC 2.3.1.181). Catalysed by lipoyl(octanoyl) transferase: lipB.
4. [Glycine cleavage system H]-N6-octanoyl-L-lysine => Dihydrolipoylprotein. [Glycine cleavage system H]-N6-octanoyl-L-lysine + [Fe-S] cluster scaffold protein carrying a [4Fe-4S]2+ cluster + 2 S-Adenosyl-L-methionine + 2 Reduced [2Fe-2S] ferredoxin + 8 H+ <=> Dihydrolipoylprotein + [Fe-S] cluster scaffold protein + 2 Hydrogen sulfide + 4 Fe2+ + 2 L-Methionine + 2 5'-Deoxyadenosine + 2 Oxidized [2Fe-2S] ferredoxin (R12424, EC 2.8.1.8). Catalysed by lipoyl synthase: lipA.

Glycine cleavage system (module M00621, complete in this genome):
1. Glycine + Lipoylprotein <=> [Protein]-S8-aminomethyldihydrolipoyllysine + CO2 (R03425, EC 1.4.4.2). Catalysed by glycine cleavage system P protein (glycine dehydrogenase): gcvP (I8J32_009745).
2. [Protein]-S8-aminomethyldihydrolipoyllysine + Tetrahydrofolate <=> Dihydrolipoylprotein + 5,10-Methylenetetrahydrofolate + Ammonia (R04125, EC 2.1.2.10). Catalysed by glycine cleavage system T protein (aminomethyltransferase): gcvT (I8J32_008020).
3. Dihydrolipoylprotein <=> Lipoylprotein. Dihydrolipoylprotein + NAD+ <=> Lipoylprotein + NADH + H+ (R03815, EC 1.8.1.4). Catalysed by dihydrolipoyl dehydrogenase: lpdA (I8J32_002565), lpdA (I8J32_011585).
4. From the substrate of step 2: Glycine + Tetrahydrofolate => Ammonia + 5,10-Methylenetetrahydrofolate. Glycine + Tetrahydrofolate + NAD+ <=> 5,10-Methylenetetrahydrofolate + Ammonia + CO2 + NADH + H+ (R01221, EC 1.4.1.27). Catalysed by glycine cleavage system P protein (glycine dehydrogenase): gcvP; dihydrolipoyl dehydrogenase: lpdA; glycine cleavage system T protein (aminomethyltransferase): gcvT; glycine cleavage system H protein: gcvH (I8J32_008025).

Further reactions:
  Pyruvate + Thiamin diphosphate => 2-(alpha-Hydroxyethyl)thiamine diphosphate. Pyruvate + Thiamin diphosphate <=> 2-(alpha-Hydroxyethyl)thiamine diphosphate + CO2 (R00014, EC 1.2.4.1). Catalysed by pyruvate dehydrogenase E1 component: aceE (I8J32_003185).
  2-(alpha-Hydroxyethyl)thiamine diphosphate + Enzyme N6-(lipoyl)lysine <=> [Dihydrolipoyllysine-residue acetyltransferase] S-acetyldihydrolipoyllysine + Thiamin diphosphate (R03270, EC 1.2.4.1). Catalysed by pyruvate dehydrogenase E1 component: aceE.
  Enzyme N6-(dihydrolipoyl)lysine <=> Enzyme N6-(lipoyl)lysine. Enzyme N6-(dihydrolipoyl)lysine + NAD+ <=> Enzyme N6-(lipoyl)lysine + NADH + H+ (R07618, EC 1.8.1.4). Catalysed by dihydrolipoyl dehydrogenase: lpdA.
  Links Enzyme N6-(dihydrolipoyl)lysine + 2-Methylpropanoyl-CoA and [Dihydrolipoyllysine-residue (2-methylpropanoyl)transferase] S-(2-methylpropanoyl)dihydrolipoyllysine. 2-Methylpropanoyl-CoA + Enzyme N6-(dihydrolipoyl)lysine <=> CoA + [Dihydrolipoyllysine-residue (2-methylpropanoyl)transferase] S-(2-methylpropanoyl)dihydrolipoyllysine (R02662, EC 2.3.1.168). Catalysed by 2-oxoisovalerate dehydrogenase E2 component (dihydrolipoyl transacylase): I8J32_006990.
  Links Enzyme N6-(dihydrolipoyl)lysine + (S)-2-Methylbutanoyl-CoA and [Dihydrolipoyllysine-residue (2-methylpropanoyl)transferase] S-(2-methylbutanoyl)dihydrolipoyllysine. (S)-2-Methylbutanoyl-CoA + Enzyme N6-(dihydrolipoyl)lysine <=> CoA + [Dihydrolipoyllysine-residue (2-methylpropanoyl)transferase] S-(2-methylbutanoyl)dihydrolipoyllysine (R03174, EC 2.3.1.168). Catalysed by 2-oxoisovalerate dehydrogenase E2 component (dihydrolipoyl transacylase): I8J32_006990.
  Links Enzyme N6-(dihydrolipoyl)lysine + 3-Methylbutanoyl-CoA and [Dihydrolipoyllysine-residue (2-methylpropanoyl)transferase] S-(3-methylbutanoyl)dihydrolipoyllysine. 3-Methylbutanoyl-CoA + Enzyme N6-(dihydrolipoyl)lysine <=> CoA + [Dihydrolipoyllysine-residue (2-methylpropanoyl)transferase] S-(3-methylbutanoyl)dihydrolipoyllysine (R04097, EC 2.3.1.168). Catalysed by 2-oxoisovalerate dehydrogenase E2 component (dihydrolipoyl transacylase): I8J32_006990.
  2-Oxoglutarate + Thiamin diphosphate => 3-Carboxy-1-hydroxypropyl-ThPP. 2-Oxoglutarate + Thiamin diphosphate <=> 3-Carboxy-1-hydroxypropyl-ThPP + CO2 (R00621, EC 1.2.4.2). Catalysed by 2-oxoglutarate dehydrogenase E1 component: I8J32_011595.
  3-Carboxy-1-hydroxypropyl-ThPP + Enzyme N6-(lipoyl)lysine <=> [Dihydrolipoyllysine-residue succinyltransferase] S-succinyldihydrolipoyllysine + Thiamin diphosphate (R03316, EC 1.2.4.2). Catalysed by 2-oxoglutarate dehydrogenase E1 component: I8J32_011595.
  Links Thiamin diphosphate + 3-Methyl-2-oxobutanoic acid and 2-Methyl-1-hydroxypropyl-ThPP. 3-Methyl-2-oxobutanoic acid + Thiamin diphosphate <=> 2-Methyl-1-hydroxypropyl-ThPP + CO2 (R07599, EC 1.2.4.4). Catalysed by 2-oxoisovalerate dehydrogenase E1 component subunit alpha: pdhA (I8J32_007000); 2-oxoisovalerate dehydrogenase E1 component: I8J32_016105.
  Links 2-Methyl-1-hydroxypropyl-ThPP + Enzyme N6-(lipoyl)lysine and Thiamin diphosphate + [Dihydrolipoyllysine-residue (2-methylpropanoyl)transferase] S-(2-methylpropanoyl)dihydrolipoyllysine. 2-Methyl-1-hydroxypropyl-ThPP + Enzyme N6-(lipoyl)lysine <=> [Dihydrolipoyllysine-residue (2-methylpropanoyl)transferase] S-(2-methylpropanoyl)dihydrolipoyllysine + Thiamin diphosphate (R07600, EC 1.2.4.4). Catalysed by 2-oxoisovalerate dehydrogenase E1 component subunit alpha: pdhA; 2-oxoisovalerate dehydrogenase E1 component: I8J32_016105.
  Links Thiamin diphosphate + 4-Methyl-2-oxopentanoate and 3-Methyl-1-hydroxybutyl-ThPP. 4-Methyl-2-oxopentanoate + Thiamin diphosphate <=> 3-Methyl-1-hydroxybutyl-ThPP + CO2 (R07601, EC 1.2.4.4). Catalysed by 2-oxoisovalerate dehydrogenase E1 component subunit alpha: pdhA; 2-oxoisovalerate dehydrogenase E1 component: I8J32_016105.
  Links 3-Methyl-1-hydroxybutyl-ThPP + Enzyme N6-(lipoyl)lysine and Thiamin diphosphate + [Dihydrolipoyllysine-residue (2-methylpropanoyl)transferase] S-(3-methylbutanoyl)dihydrolipoyllysine. 3-Methyl-1-hydroxybutyl-ThPP + Enzyme N6-(lipoyl)lysine <=> [Dihydrolipoyllysine-residue (2-methylpropanoyl)transferase] S-(3-methylbutanoyl)dihydrolipoyllysine + Thiamin diphosphate (R07602, EC 1.2.4.4). Catalysed by 2-oxoisovalerate dehydrogenase E1 component subunit alpha: pdhA; 2-oxoisovalerate dehydrogenase E1 component: I8J32_016105.
  Links Thiamin diphosphate + (S)-3-Methyl-2-oxopentanoic acid and 2-Methyl-1-hydroxybutyl-ThPP. (S)-3-Methyl-2-oxopentanoic acid + Thiamin diphosphate <=> 2-Methyl-1-hydroxybutyl-ThPP + CO2 (R07603, EC 1.2.4.4). Catalysed by 2-oxoisovalerate dehydrogenase E1 component subunit alpha: pdhA; 2-oxoisovalerate dehydrogenase E1 component: I8J32_016105.
  Links 2-Methyl-1-hydroxybutyl-ThPP + Enzyme N6-(lipoyl)lysine and Thiamin diphosphate + [Dihydrolipoyllysine-residue (2-methylpropanoyl)transferase] S-(2-methylbutanoyl)dihydrolipoyllysine. 2-Methyl-1-hydroxybutyl-ThPP + Enzyme N6-(lipoyl)lysine <=> [Dihydrolipoyllysine-residue (2-methylpropanoyl)transferase] S-(2-methylbutanoyl)dihydrolipoyllysine + Thiamin diphosphate (R07604, EC 1.2.4.4). Catalysed by 2-oxoisovalerate dehydrogenase E1 component subunit alpha: pdhA; 2-oxoisovalerate dehydrogenase E1 component: I8J32_016105.
  [Dihydrolipoyllysine-residue succinyltransferase] S-glutaryldihydrolipoyllysine => Enzyme N6-(dihydrolipoyl)lysine + Glutaryl-CoA. Glutaryl-CoA + Enzyme N6-(dihydrolipoyl)lysine <=> CoA + [Dihydrolipoyllysine-residue succinyltransferase] S-glutaryldihydrolipoyllysine (R02571, EC 2.3.1.61). Catalysed by 2-oxoglutarate dehydrogenase E2 component (dihydrolipoamide succinyltransferase): sucB (I8J32_011590).
  [Dihydrolipoyllysine-residue succinyltransferase] S-succinyldihydrolipoyllysine => Succinyl-CoA + Enzyme N6-(dihydrolipoyl)lysine. Succinyl-CoA + Enzyme N6-(dihydrolipoyl)lysine <=> CoA + [Dihydrolipoyllysine-residue succinyltransferase] S-succinyldihydrolipoyllysine (R02570, EC 2.3.1.61). Catalysed by 2-oxoglutarate dehydrogenase E2 component (dihydrolipoamide succinyltransferase): sucB.

Modules complete in this genome:
  Glycine cleavage system (M00621)
  Lipoic acid biosynthesis, plants and bacteria, octanoyl-ACP => dihydrolipoyl-E2/H (M00881)
